Organism: Vallicoccus soli. Proteins placed by automatic annotation (unreviewed entries).

Sub-pathway: chorismate from D-erythrose 4-phosphate and phosphoenolpyruvate
Step 1 of 7: 3-deoxy-7-phosphoheptulonate synthase (EC 2.5.1.54). Genes: D5H78_06315 (A0A3A3Z3A5)
  D-erythrose 4-phosphate + phosphoenolpyruvate + H2O = 7-phospho-2-dehydro-3-deoxy-D-arabino-heptonate + phosphate [RHEA:14717]
Step 2 of 7: 3-dehydroquinate synthase (EC 4.2.3.4). Genes: aroB (D5H78_05685, A0A3A3Z0Q0)
  7-phospho-2-dehydro-3-deoxy-D-arabino-heptonate = 3-dehydroquinate + phosphate [RHEA:21968]
Step 3 of 7: 3-dehydroquinate dehydratase (EC 4.2.1.10). Genes: aroQ (D5H78_14840, A0A3A3ZGD5)
  3-dehydroquinate = 3-dehydroshikimate + H2O [RHEA:21096]
Step 5 of 7: shikimate kinase (EC 2.7.1.71). Genes: aroK (D5H78_05690, A0A3A3Z203)
  shikimate + ATP = 3-phosphoshikimate + ADP + H(+) [RHEA:13121]
Step 6 of 7: 3-phosphoshikimate 1-carboxyvinyltransferase (EC 2.5.1.19). Genes: aroA (D5H78_04055, A0A3A3ZNH9)
  3-phosphoshikimate + phosphoenolpyruvate = 5-O-(1-carboxyvinyl)-3-phosphoshikimate + phosphate [RHEA:21256]
Step 7 of 7: chorismate synthase (EC 4.2.3.5). Genes: aroC (D5H78_05695, A0A3A3Z0I8)
  5-O-(1-carboxyvinyl)-3-phosphoshikimate = chorismate + phosphate [RHEA:21020]

Pathway: chorismate biosynthesis (metabolic intermediate biosynthesis) in Vallicoccus soli.
